# RNA processing > RNA modification > tRNA methylation > TRM7-TRM732/TRM734 tRNA cytidine/guanosine-methyltransferase complex > component TRM7

Organism: Lonicera japonica
Source: MapMan bin assignment (PLAZA 5.0)

Genes assigned to this bin (1):
- Lj3C956T0

Identifier: 16.5.7.2.1
Parent bin: RNA processing > RNA modification > tRNA methylation > TRM7-TRM732/TRM734 tRNA cytidine/guanosine-methyltransferase complex
